# O-Antigen nucleotide sugar biosynthesis - Erysipelothrix larvae
KEGG pathway erl00541
Organism: Erysipelothrix larvae (Prokaryotes > Bacteria > other Bacillota > Erysipelothrix)
The steps and any description are KEGG's general ones. This genome's genes are matched to them by orthology.
Class: Metabolism > Glycan biosynthesis and metabolism

The O-antigen is a repetitive glycan polymer with a repeat unit of two to six sugar residues, and comprises the outermost and immunogenic domain of the lipopolysaccharide (map00540). Most of the sugar residues are derived from nucleotide sugars and the genes for their biosynthesis seem to be well conserved among Gram-negative bacterial species. They include UDP-sugars synthesized from Glc-1P via UDP-Glc or from GlcNAc-1P via UDP-GlcNAc, GDP-sugars synthesized from Fru-6P via GDP-Man, and dTDP-sugars and CDP-sugars synthesized from Glc-1P via dTDP-Glc and CDP-Glc, respectively. CMP-sugars are also synthesized from UDP-GlcNAc. The O-antigen nucleotide sugar biosynthesis genes often form gene clusters with glycosyltransferase genes and other processing genes such as for translocation and polymerization.

dTDP-L-Rha biosynthesis, Glc-1P => dTDP-L-Rha (module M00793, complete in this genome):
1. D-Glucose 1-phosphate => dTDP-glucose. dTTP + D-Glucose 1-phosphate <=> Diphosphate + dTDP-glucose (R02328, EC 2.7.7.24). Catalysed by glucose-1-phosphate thymidylyltransferase: AOC36_08470.
2. dTDP-glucose => dTDP-4-oxo-6-deoxy-D-glucose. dTDP-glucose <=> dTDP-4-oxo-6-deoxy-D-glucose + H2O (R06513, EC 4.2.1.46). Catalysed by dTDP-glucose 4,6-dehydratase: AOC36_08460.
3. dTDP-4-oxo-6-deoxy-D-glucose <=> dTDP-4-dehydro-beta-L-rhamnose (R06514, EC 5.1.3.13). Catalysed by dTDP-4-dehydrorhamnose 3,5-epimerase: AOC36_08465.
4. dTDP-4-dehydro-beta-L-rhamnose => dTDP-L-rhamnose. dTDP-L-rhamnose + NADP+ <=> dTDP-4-dehydro-beta-L-rhamnose + NADPH + H+ (R02777, EC 1.1.1.133). Catalysed by dTDP-4-dehydrorhamnose reductase: AOC36_08455.

UDP-L-FucNAc biosynthesis, UDP-GlcNAc => UDP-L-FucNAc (module M00923, complete in this genome):
1. UDP-N-acetyl-alpha-D-glucosamine => UDP-2-acetamido-2,6-dideoxy-beta-L-arabino-hexos-4-ulose. UDP-N-acetyl-alpha-D-glucosamine <=> UDP-2-acetamido-2,6-dideoxy-beta-L-arabino-hexos-4-ulose + H2O (R09697, EC 4.2.1.115). Catalysed by UDP-N-acetylglucosamine 4,6-dehydratase: AOC36_08485, AOC36_02520.
2. UDP-2-acetamido-2,6-dideoxy-beta-L-arabino-hexos-4-ulose <=> UDP-2-acetamido-2,6-dideoxy-beta-L-lyxo-4-hexulose (R12553, EC 1.1.1.367). Catalysed by UDP-2-acetamido-2,6-beta-L-arabino-hexul-4-ose reductase: AOC36_02525.
3. UDP-2-acetamido-2,6-dideoxy-beta-L-lyxo-4-hexulose => UDP-2-acetamido-2,6-dideoxy-beta-L-talose. UDP-2-acetamido-2,6-dideoxy-beta-L-lyxo-4-hexulose + NADPH + H+ <=> UDP-2-acetamido-2,6-dideoxy-beta-L-talose + NADP+ (R12552, EC 1.1.1.367). Catalysed by UDP-2-acetamido-2,6-beta-L-arabino-hexul-4-ose reductase: AOC36_02525.
4. UDP-2-acetamido-2,6-dideoxy-beta-L-talose <=> UDP-N-acetyl-beta-L-fucosamine (R10676, EC 5.1.3.28). Catalysed by UDP-N-acetyl-L-fucosamine synthase: AOC36_02530.

UDP-ManNAcA biosynthesis, UDP-GlcNAc => UDP-ManNAcA (module M01014, complete in this genome):
1. UDP-N-acetyl-alpha-D-glucosamine <=> UDP-N-acetyl-D-mannosamine (R00420, EC 5.1.3.14). Catalysed by UDP-N-acetylglucosamine 2-epimerase (non-hydrolysing): AOC36_01355, AOC36_08630, AOC36_08710.
2. UDP-N-acetyl-D-mannosamine => UDP-N-acetyl-D-mannosaminouronate. UDP-N-acetyl-D-mannosamine + 2 NAD+ + H2O <=> UDP-N-acetyl-D-mannosaminouronate + 2 NADH + 2 H+ (R03317, EC 1.1.1.336). Catalysed by UDP-N-acetyl-D-mannosaminuronic acid dehydrogenase: AOC36_01340, AOC36_08635, AOC36_08715.

Further reactions:
- UDP-glucose => UDP-glucuronate. UDP-glucose + H2O + 2 NAD+ <=> UDP-glucuronate + 2 NADH + 2 H+ (R00286, EC 1.1.1.22). Catalysed by UDPglucose 6-dehydrogenase: AOC36_08405.
- dTDP-4-amino-4,6-dideoxy-D-galactose => dTDP-4-acetamido-4,6-dideoxy-alpha-D-galactose. Acetyl-CoA + dTDP-4-amino-4,6-dideoxy-D-galactose <=> CoA + dTDP-4-acetamido-4,6-dideoxy-alpha-D-galactose (R10142, EC 2.3.1.210). Catalysed by dTDP-4-amino-4,6-dideoxy-D-galactose acyltransferase: AOC36_08660.
- N-Acetyl-alpha-D-glucosamine 1-phosphate => UDP-N-acetyl-alpha-D-glucosamine. UTP + N-Acetyl-alpha-D-glucosamine 1-phosphate <=> Diphosphate + UDP-N-acetyl-alpha-D-glucosamine (R00416, EC 2.7.7.23). Catalysed by bifunctional UDP-N-acetylglucosamine pyrophosphorylase / glucosamine-1-phosphate N-acetyltransferase: glmU (AOC36_00205).

Other genes on the map:
- AOC36_02640: UDP-glucose 4-epimerase [K01784; EC 5.1.3.2]
- AOC36_08435: UDP-galactopyranose mutase [K01854; EC 5.4.99.9]
- AOC36_08410: NAD-dependent epimerase [K08679; EC 5.1.3.6]

Compounds on the reference map, across all species:
UDP-glucose; UDP-N-acetyl-alpha-D-glucosamine; UDP-alpha-D-galactose; D-Fructose 6-phosphate; GDP-mannose; D-Glucose 1-phosphate; CMP-N-acetylneuraminate; UDP-glucuronate; UDP-N-acetyl-D-galactosamine; N-Acetylneuraminate; D-Mannose 6-phosphate; GDP-L-fucose; CDP-glucose; UDP-D-galacturonate; D-Mannose 1-phosphate; N-Acetyl-D-mannosamine; dTDP-4-dehydro-beta-L-rhamnose; dTDP-glucose; UDP-N-acetyl-D-mannosamine; CDP-4-dehydro-6-deoxy-D-glucose; GDP-4-dehydro-6-deoxy-D-mannose; CDP-abequose; UDP-L-iduronate; GDP-6-deoxy-D-talose; GDP-6-deoxy-D-mannose; dTDP-6-deoxy-beta-L-talose; dTDP-L-rhamnose; CDP-3,6-dideoxy-D-glucose; CDP-3,6-dideoxy-D-mannose; UDP-alpha-D-galactofuranose; dTDP-4-amino-4,6-dideoxy-D-glucose; CDP-4-dehydro-3,6-dideoxy-D-glucose; dTDP-4-amino-4,6-dideoxy-D-galactose; N-Acetyl-alpha-D-glucosamine 1-phosphate; UDP-N-acetyl-2-amino-2-deoxy-D-glucuronate; UDP-2-acetamido-4-dehydro-2,6-dideoxyglucose; UDP-2-acetamido-4-amino-2,4,6-trideoxy-alpha-D-glucose; dTDP-4-acetamido-4,6-dideoxy-D-glucose; UDP-N-acetyl-D-mannosaminouronate; dTDP-D-fucose; dTDP-4-oxo-6-deoxy-D-glucose; dTDP-3-oxo-6-deoxy-D-glucose; dTDP-3-amino-3,6-dideoxy-D-glucose; UDP-N-acetyl-D-galactosaminuronic acid; CDP-4-dehydro-3,6-dideoxy-D-glucose epimer; CDP-ascarylose; UDP-2,3-diacetamido-2,3-dideoxy-alpha-D-glucuronate; UDP-2,3-diacetamido-2,3-dideoxy-alpha-D-mannuronate; UDP-2-acetamido-2,6-dideoxy-beta-L-arabino-hexos-4-ulose; dTDP-3-amino-3,6-dideoxy-alpha-D-galactopyranose; dTDP-3-dehydro-6-deoxy-alpha-D-galactopyranose; UDP-4-amino-4,6-dideoxy-N-acetyl-beta-L-altrosamine; UDP-2,4-bis(acetamido)-2,4,6-trideoxy-beta-L-altropyranose; 2,4-Bis(acetamido)-2,4,6-trideoxy-beta-L-altropyranose; Pseudaminic acid; CMP-pseudaminic acid; dTDP-3-acetamido-3,6-dideoxy-alpha-D-galactopyranose; UDP-2-acetamido-3-amino-2,3-dideoxy-alpha-D-glucuronate; UDP-2-acetamido-2-deoxy-alpha-D-ribo-hex-3-uluronate; dTDP-4-acetamido-4,6-dideoxy-alpha-D-galactose; GDP-4-dehydro-3,6-dideoxy-alpha-D-mannose; GDP-beta-L-colitose; GDP-4-amino-4,6-dideoxy-alpha-D-mannose; GDP-4-acetamido-4,6-dideoxy-alpha-D-mannose; dTDP-alpha-D-fucofuranose; UDP-2-acetamido-2,6-dideoxy-beta-L-talose; UDP-2-acetamido-2,6-dideoxy-beta-L-lyxo-4-hexulose; UDP-N-acetyl-beta-L-fucosamine; UDP-2-acetamido-2-deoxy-alpha-D-galacturonamide; UDP-2,3-dideoxy-2-acetamido-3-acetamidino-alpha-D-mannuronic acid; UDP-2-acetamido-4-(D-alanylamino)-2,4,6-trideoxy-alpha-D-glucopyranose; UDP-2-acetamido-4-(D-alanylamino)-2,4,6-trideoxy-alpha-D-mannopyranose; 2-Acetamido-4-(D-alanylamino)-2,4,6-trideoxy-D-mannopyranose; 5-N-Acetyl-7-N-(D-alanyl)-legionaminic acid; CMP-5-N-acetyl-7-N-(D-alanyl)-legionaminic acid; UDP-2,4-diacetamido-2,4,6-trideoxy-beta-L-idose; UDP-2,4-diacetamido-2,4,6-trideoxy-beta-L-gulose; 2,4-Diacetamido-2,4,6-trideoxy-beta-L-gulose; 5,7-Diacetamido-3,5,7,9-tetradeoxy-L-glycero-D-galacto-non-2-ulosonic acid; CMP-5,7-diacetamido-3,5,7,9-tetradeoxy-L-glycero-D-galacto-non-2-ulosonic acid; dTDP-3-acetamido-3,6-dideoxy-alpha-D-glucose; UDP-2-acetamido-2,6-dideoxy-beta-L-mannose; UDP-2-acetamido-2,6-dideoxy-beta-L-glucose; UDP-2-acetamido-2,6-dideoxy-alpha-D-galactose; UDP-2-acetamido-2,6-dideoxy-alpha-D-glucose; UDP-2,6-dideoxy-2-acetamidino-beta-L-galactose; UDP-4-amino-4,6-dideoxy-N-acetyl-beta-L-idosamine; GDP-N-formyl-alpha-D-perosamine; UDP-2-acetamido-4-amino-2,4,6-trideoxy-D-galactose; UDP-2-acetamido-2-deoxy-L-altruronic acid

Modules complete in this genome:
- dTDP-L-Rha biosynthesis, Glc-1P => dTDP-L-Rha (M00793)
- UDP-L-FucNAc biosynthesis, UDP-GlcNAc => UDP-L-FucNAc (M00923)
- UDP-ManNAcA biosynthesis, UDP-GlcNAc => UDP-ManNAcA (M01014)

Related pathways:
- Amino sugar and nucleotide sugar metabolism
